Xylan degradation in Cohnella candida

Class: Glycan degradation. Proteins placed by automatic annotation (unreviewed entries).

Other members. Genes: EAV92_16015 (A0A3G3K1B8)
